Organism: Solanum tuberosum
Source: MapMan bin assignment (Mercator4 v7, UniTato)

Methylation (109):
- Soltu.DM.01G001770
- Soltu.DM.01G002360
- Soltu.DM.01G002580
- Soltu.DM.01G013760
- Soltu.DM.01G013870
- Soltu.DM.01G018750
- Soltu.DM.01G024940
- Soltu.DM.01G026020
- Soltu.DM.01G028190
- Soltu.DM.01G035010
- Soltu.DM.01G036130
- Soltu.DM.01G040520
- Soltu.DM.01G041540
- Soltu.DM.01G043650
- Soltu.DM.01G046340
- Soltu.DM.02G007530
- Soltu.DM.02G012730
- Soltu.DM.02G018170
- Soltu.DM.02G018850
- Soltu.DM.02G020540
- Soltu.DM.02G022360
- Soltu.DM.02G023920
- Soltu.DM.02G027040
- Soltu.DM.02G029850
- Soltu.DM.02G034600
- Soltu.DM.03G005850
- Soltu.DM.03G009970
- Soltu.DM.03G009980
- Soltu.DM.03G010440
- Soltu.DM.03G010460
- Soltu.DM.03G014260
- Soltu.DM.03G014270
- Soltu.DM.03G014280
- Soltu.DM.03G014300
- Soltu.DM.03G014360
- Soltu.DM.03G020740
- Soltu.DM.03G021070
- Soltu.DM.03G021600
- Soltu.DM.03G022130
- Soltu.DM.03G022430
- Soltu.DM.03G022600
- Soltu.DM.03G024990
- Soltu.DM.03G026300
- Soltu.DM.03G026380
- Soltu.DM.03G032680
- Soltu.DM.03G036060
- Soltu.DM.04G006870
- Soltu.DM.04G018280
- Soltu.DM.04G024280
- Soltu.DM.04G030100
- Soltu.DM.04G031010
- Soltu.DM.04G035980
- Soltu.DM.04G036220
- Soltu.DM.05G004310
- Soltu.DM.05G005310
- Soltu.DM.05G013340
- Soltu.DM.05G024630
- Soltu.DM.05G026280
- Soltu.DM.05G026290
- Soltu.DM.06G001230
- Soltu.DM.06G005600
- Soltu.DM.06G016580
- Soltu.DM.06G017500
- Soltu.DM.06G018270
- Soltu.DM.06G028170
- Soltu.DM.06G034150
- Soltu.DM.06G034560
- Soltu.DM.07G001180
- Soltu.DM.07G004030
- Soltu.DM.07G010700
- Soltu.DM.07G017970
- Soltu.DM.07G018390
- Soltu.DM.07G024810
- Soltu.DM.07G025500
- Soltu.DM.08G003730
- Soltu.DM.08G013930
- Soltu.DM.08G013940
- Soltu.DM.08G013950
- Soltu.DM.08G020390
- Soltu.DM.08G021750
- Soltu.DM.08G022190
- Soltu.DM.08G023880
- Soltu.DM.08G027760
- Soltu.DM.09G019870
- Soltu.DM.09G020370
- Soltu.DM.09G022190
- Soltu.DM.09G026630
- Soltu.DM.09G027310
- Soltu.DM.09G027850
- Soltu.DM.09G027930
- Soltu.DM.09G028510
- Soltu.DM.09G028520
- Soltu.DM.09G028530
- Soltu.DM.09G028540
- Soltu.DM.09G030680
- Soltu.DM.09G031440
- Soltu.DM.10G011010
- Soltu.DM.10G011020
- Soltu.DM.10G012870
- Soltu.DM.10G025720
- Soltu.DM.11G004390
- Soltu.DM.11G008270
- Soltu.DM.11G016710
- Soltu.DM.11G019480
- Soltu.DM.12G000190
- Soltu.DM.12G001360
- Soltu.DM.12G003120
- Soltu.DM.12G024530
- Soltu.DM.12G025750

Acetylation (93):
Soltu.DM.11G016710 Soltu.DM.01G006160 Soltu.DM.09G028070 Soltu.DM.09G004260 Soltu.DM.08G028060 Soltu.DM.09G026720 Soltu.DM.06G033730 PGSC0003DMG400010827 Soltu.DM.12G005970 Soltu.DM.07G011670 Soltu.DM.05G000690 Soltu.DM.10G003820 Soltu.DM.12G005960 Soltu.DM.03G036360 Soltu.DM.12G018440 Soltu.DM.04G033160 Soltu.DM.06G034900 Soltu.DM.12G012410 PGSC0003DMG400026529 Soltu.DM.05G025240 Soltu.DM.08G016980 Soltu.DM.12G005950 Soltu.DM.03G029300 Soltu.DM.11G010510 Soltu.DM.10G002610
Soltu.DM.06G026830 Soltu.DM.05G006920 Soltu.DM.03G021070 Soltu.DM.06G029470 Soltu.DM.04G005960 Soltu.DM.01G052060 Soltu.DM.01G046340 Soltu.DM.08G021750 Soltu.DM.02G026930 Soltu.DM.10G029570 Soltu.DM.02G033960 Soltu.DM.04G018230 Soltu.DM.01G014420 Soltu.DM.01G022050 Soltu.DM.11G021230 Soltu.DM.04G038070 Soltu.DM.04G034880 Soltu.DM.02G021460 Soltu.DM.12G030000 Soltu.DM.05G019140 Soltu.DM.04G004430 Soltu.DM.07G023830 Soltu.DM.09G028460 Soltu.DM.09G026980 Soltu.DM.03G034260
Soltu.DM.02G030020 Soltu.DM.02G028170 Soltu.DM.05G019280 Soltu.DM.01G025160 Soltu.DM.07G018710 Soltu.DM.08G013530 Soltu.DM.01G023010 Soltu.DM.02G014580 Soltu.DM.01G023020 Soltu.DM.05G000680 Soltu.DM.02G018190 Soltu.DM.05G000670 Soltu.DM.09G011120 Soltu.DM.09G017870 Soltu.DM.09G021530 Soltu.DM.03G036060 Soltu.DM.02G003800 Soltu.DM.01G023000 Soltu.DM.12G005940 Soltu.DM.06G028170 Soltu.DM.07G027290 Soltu.DM.02G007530 Soltu.DM.10G022080 Soltu.DM.02G023890 Soltu.DM.01G028200
Soltu.DM.01G003640 Soltu.DM.04G032010 Sotub11g024830 Soltu.DM.12G005930 Soltu.DM.04G014010 Soltu.DM.11G026590 Soltu.DM.05G027030 Soltu.DM.02G023990 Soltu.DM.02G032370 Soltu.DM.02G010070 Soltu.DM.03G024460 Soltu.DM.03G004650 Soltu.DM.01G045610 Soltu.DM.05G007600 Soltu.DM.04G033070 Soltu.DM.12G017060 Soltu.DM.03G026030 Soltu.DM.12G004640

Phosphorylation (7):
Soltu.DM.01G040870, LOC102588319, Soltu.DM.08G014220, Soltu.DM.04G005830, Soltu.DM.11G015250, Sotub11g017420, Soltu.DM.12G004490

PRC1 bifunctional ubiquitination and methylation reader complex (32):
Soltu.DM.12G004340 Soltu.DM.02G003900 Soltu.DM.07G016310 Soltu.DM.09G020810 Soltu.DM.10G022650 Soltu.DM.03G028790 Soltu.DM.09G014590 Soltu.DM.06G009530 Soltu.DM.11G023890 Soltu.DM.02G020630 Soltu.DM.06G022400 Soltu.DM.05G015700 Soltu.DM.10G019660 Soltu.DM.01G041560 Soltu.DM.06G034450 Soltu.DM.10G018620 Soltu.DM.01G028820 Soltu.DM.07G012260 Soltu.DM.01G041580 Soltu.DM.05G017960 Soltu.DM.06G032830 Soltu.DM.02G018510 Soltu.DM.01G041590 Soltu.DM.06G009540 Soltu.DM.07G020040
Soltu.DM.03G036740 Soltu.DM.09G007970 Soltu.DM.10G009650 Soltu.DM.10G002190 Soltu.DM.06G001100 Soltu.DM.01G049870 Soltu.DM.02G017340

MapMan bin: Chromatin organisation > post-translational histone modification
Identifier: 11.3
Parent bin: Chromatin organisation
Child terms with annotated genes: Chromatin organisation > post-translational histone modification > histone methylation (109); Chromatin organisation > post-translational histone modification > histone acetylation (93); Chromatin organisation > post-translational histone modification > histone phosphorylation (7); Chromatin organisation > post-translational histone modification > PRC1 bifunctional histone ubiquitination and methylation reader complex (32)
